EMBL GEMs Niastella koreensis GR20 10: Glutamate metabolism
Organism: Niastella koreensis GR20 10
6 reactions and 7 genes.
The model file names no subsystems; reactions are grouped by the subsystem or pathway that their identifiers have in BiGG, VMH, KEGG or MetaCyc, so a group may be only a fragment of its pathway.

reaction | equation | compartment | EC | gene rule | PMID
Glutaminase | L-Glutamine + H2O => L-Glutamate + Ammonium | periplasm | 6.3.5.5 | WP_014218392.1 | -
Glutamine synthetase | ATP + L-Glutamate + Ammonium => ADP + L-Glutamine + H+ + Phosphate | cytosol | 6.3.1.2 | WP_014220886.1 | -
Glutaminase | L-Glutamine + H2O => L-Glutamate + Ammonium | cytosol | 6.3.5.5 | WP_014218392.1 or WP_014218398.1 | -
Glutamate Decarboxylase | L-Glutamate + H+ => 4-Aminobutanoate + CO2 | cytosol | 4.1.1.15 | WP_014218449.1 | -
Glutamate dehydrogenase  NAD | L-Glutamate + H2O + NAD+ => 2-Oxoglutarate + H+ + NADH + Ammonium | cytosol | 1.4.1.4 | WP_014221185.1 | -
Glutamate synthase (NADPH) | 2-Oxoglutarate + L-Glutamine + H+ + NADPH => 2 L-Glutamate + NADP+ | cytosol | 1.4.1.13 | WP_014216423.1 and WP_014216424.1 | -

Genes: WP_014220886.1, WP_014218449.1, WP_014221185.1, WP_014218392.1, WP_014218398.1, WP_014216423.1, WP_014216424.1